Organism: Homo sapiens
Evidence: text mining, prediction, high-throughput screens or automatic expansion of pathway diagrams; not curated as such by hand

Text-mined or predicted regulation:
Transcription factors without a cited paper, each regulates transcription of [this gene product]: CTCF, EGR1, MITF, TFAP2C [PAZAR, DoRothEA confidence D]

Target: ADHFE1
Identifier: Q8IWW8
Protein name: Hydroxyacid-oxoacid transhydrogenase, mitochondrial